Gut microbiome atlas model msp_0874: Carbon fixation in photosynthetic organisms
Organism: unclassified Oscillibacter (metagenomic species pangenome msp_0874)
3 reactions.
The model file names no subsystems; reactions are grouped by the subsystem or pathway that their identifiers have in BiGG, VMH, KEGG or MetaCyc, so a group may be only a fragment of its pathway.

reaction | equation | compartment | EC | gene rule | PMID
rxn00548: D-Fructose-6-phosphate D-erythrose-4-phosphate-lyase | Phosphate + H+ + D-fructose-6-phosphate → H2O + Acetylphosphate + D-Erythrose4-phosphate | cytosol | 4.1.2.9, 4.1.2.22 | - | -
rxn00785: D-Fructose 6-phosphate:D-glyceraldehyde-3-phosphate glycolaldehyde | D-fructose-6-phosphate + Glyceraldehyde3-phosphate ⇌ D-Xylulose5-phosphate + D-Erythrose4-phosphate | cytosol | 2.2.1.1 | - | -
rxn01334: Sedoheptulose 1,7-bisphosphate D-glyceraldehyde-3-phosphate-lyase | Sedoheptulose 1,7-bisphosphate ⇌ Glycerone-phosphate + D-Erythrose4-phosphate | cytosol | 4.1.2.13 | - | -